One subsystem of AGORA2 Collinsella intestinalis DSM 13280, a genome-scale metabolic model of Collinsella intestinalis DSM 13280, version 2.01: 10 reactions and 10 genes.

- N-acetyl-D-mannosamine 6-phosphate(2-) <=> N-acetyl-D-glucosamine 6-phosphate(2-) in the cytosol. N-acetylmannosamine 6-phosphate epimerase (EC 5.1.3.9), encoded by 521003.7.peg.936. MetaNetX MNXR81674.
- N-acetyl-D-glucosamine 6-phosphate(2-) + H2O => Acetate + D-Glucosamine 6-phosphate in the cytosol. N-Acetylglucosamine-6-Phosphate Deacetylase (EC 3.5.1.25), encoded by 521003.7.peg.399. Rhea 22939; KEGG R02059; MetaNetX MNXR95528.
- D-Glucosamine 6-phosphate + H2O => D-Fructose 6-phosphate + Ammonium in the cytosol. Glucosamine-6-Phosphate Deaminase (EC 3.5.99.6), encoded by 521003.7.peg.314. Rhea 12175; KEGG R00765; MetaNetX MNXR99905.
- D-Fructose 6-phosphate + L-glutamine => D-Glucosamine 6-phosphate + L-glutamate in the cytosol. Glutamine-Fructose-6-Phosphate Transaminase (EC 2.6.1.16), encoded by 521003.7.125.peg or 521003.7.447.peg or 521003.7.623.peg. MetaNetX MNXR100107.
- N-Acetyl-D-glucosamine 1-phosphate + H+ + UTP => Diphosphate + UDP-N-acetyl-alpha-D-glucosamine(2-) in the cytosol. UDP-N-Acetylglucosamine Diphosphorylase (EC 2.7.7.23), encoded by 521003.7.874_5_4.peg. MetaNetX MNXR105033.
- UDP-N-acetyl-alpha-D-glucosamine(2-) <=> UDP-N-acetyl-D-mannosamine in the cytosol. UDP-N-acetylglucosamine 2-epimerase (EC 5.1.3.14), no gene assigned. MetaNetX MNXR55976.
- UDP-N-acetyl-D-mannosamine + Undecaprenyl diphospho N-acetyl-glucosamine <=> N-Acetyl-beta-D-mannosaminyl-1,4-N-acetyl-D- glucosaminyldiphosphoundecaprenol + H+ + UDP in the cytosol. beta-1,4-N-acetylmannosaminyltransferase (EC 2.4.1.187), no gene assigned. MetaNetX MNXR71097.
- UDP-N-acetyl-alpha-D-glucosamine(2-) <=> UDP-N-acetyl-D-galactosamine(2-) in the cytosol. UDP-N-Acetylglucosamine 4-Epimerase (EC 5.1.3.7), encoded by 521003.7.peg.487. MetaNetX MNXR55978.
- Phosphoenolpyruvate + UDP-N-acetyl-alpha-D-glucosamine(2-) <=> phosphate + UDP-N-acetyl-3-O-(1-carboxyvinyl)-D-glucosamine in the cytosol. UDP-N-acetylglucosamine 1-carboxyvinyltransferase (EC 2.5.1.7), encoded by 521003.7.peg.911. MetaNetX MNXR55980.
- UDP-D-galactose(2-) => UDP-D-galacto-1,4-furanose in the cytosol. UDPgalactopyranose mutase (EC 5.4.99.9), encoded by 521003.7.peg.550. MetaNetX MNXR55999.

Subsystem: Aminosugar metabolism